RNA biosynthesis > transcriptional regulation > transcription factor (ULT)
Cucumis sativus L., MapMan bin assignment (PLAZA 5.0)

Identifier: 15.5.42
Parent bin: RNA biosynthesis > transcriptional regulation

Genes assigned to this bin (2):
- CsaV3_7G004160
- CsaV3_3G044410
